Riboflavin biosynthesis in Bordetella petrii DSM 12804

Class: Cofactor biosynthesis. Proteins placed by automatic annotation (unreviewed entries).

Sub-pathway: 2-hydroxy-3-oxobutyl phosphate from D-ribulose 5-phosphate
Step 1 of 1: 3,4-dihydroxy-2-butanone-4-phosphate synthase (EC 4.1.99.12). Genes: ribB1 (Bpet0024, A9HVJ4), ribB2 (Bpet3958, A9I6G8)
  D-ribulose 5-phosphate = (2S)-2-hydroxy-3-oxobutyl phosphate + formate + H(+) [RHEA:18457]

Sub-pathway: 5-amino-6-(D-ribitylamino)uracil from GTP
Step 2 of 4: diaminohydroxyphosphoribosylaminopyrimidine deaminase (EC 3.5.4.26); 5-amino-6-(5-phosphoribosylamino)uracil reductase (EC 1.1.1.193). Genes: ribD (Bpet0616, A9I298)
  2,5-diamino-6-hydroxy-4-(5-phosphoribosylamino)-pyrimidine + H2O + H(+) = 5-amino-6-(5-phospho-D-ribosylamino)uracil + NH4(+) [RHEA:21868]
  5-amino-6-(5-phospho-D-ribitylamino)uracil + NADP(+) = 5-amino-6-(5-phospho-D-ribosylamino)uracil + NADPH + H(+) [RHEA:17845]
